Terpenoid backbone biosynthesis - Candidatus Riesia pediculischaeffi
KEGG pathway rped00900
Organism: Candidatus Riesia pediculischaeffi (Prokaryotes > Bacteria > Enterobacteria > Riesia)
Projected from a reference pathway through KEGG orthologs, so not all of it need apply to this organism.
Only part of this genome's gene assignments is listed here.
Class: Metabolism > Metabolism of terpenoids and polyketides

Terpenoids, also known as isoprenoids, are a large class of natural products consisting of isoprene (C5) units. There are two biosynthetic pathways, the mevalonate pathway and the non-mevalonate pathway or the MEP/DOXP pathway, for the terpenoid building blocks: isopentenyl diphosphate (IPP) and dimethylallyl diphosphate (DMAPP). The action of prenyltransferases then generates higher-order building blocks: geranyl diphosphate (GPP), farsenyl diphosphate (FPP), and geranylgeranyl diphosphate (GGPP), which are the precursors of monoterpenoids (C10), sesquiterpenoids (C15), and diterpenoids (C20), respectively. Condensation of these building blocks gives rise to the precursors of sterols (C30) and carotenoids (C40). The MEP/DOXP pathway is absent in higher animals and fungi, but in green plants the MEP/DOXP and mevalonate pathways co-exist in separate cellular compartments. The MEP/DOXP pathway, operating in the plastids, is responsible for the formation of essential oil monoterpenes and linalyl acetate, some sesquiterpenes, diterpenes, and carotenoids and phytol. The mevalonate pathway, operating in the cytosol, gives rise to triterpenes, sterols, and most sesquiterpenes.

## Reactions
- 4-(Cytidine 5'-diphospho)-2-C-methyl-D-erythritol => 2-Phospho-4-(cytidine 5'-diphospho)-2-C-methyl-D-erythritol. 4-(Cytidine 5'-diphospho)-2-C-methyl-D-erythritol + ATP <=> 2-Phospho-4-(cytidine 5'-diphospho)-2-C-methyl-D-erythritol + ADP (R05634, EC 2.7.1.148). Catalysed by 4-diphosphocytidyl-2-C-methyl-D-erythritol kinase: AOQ87_00590.
- 1-Hydroxy-2-methyl-2-butenyl 4-diphosphate => Isopentenyl diphosphate. 1-Hydroxy-2-methyl-2-butenyl 4-diphosphate + 2 Reduced ferredoxin + 2 H+ <=> Isopentenyl diphosphate + 2 Oxidized ferredoxin + H2O (R05884, EC 1.17.7.4). Catalysed by 4-hydroxy-3-methylbut-2-en-1-yl diphosphate reductase: ispH (AOQ87_00190).
- 1-Hydroxy-2-methyl-2-butenyl 4-diphosphate => Dimethylallyl diphosphate. Dimethylallyl diphosphate + 2 Oxidized ferredoxin + H2O <=> 1-Hydroxy-2-methyl-2-butenyl 4-diphosphate + 2 Reduced ferredoxin + 2 H+ (R08210, EC 1.17.7.4). Catalysed by 4-hydroxy-3-methylbut-2-en-1-yl diphosphate reductase: ispH.
- trans,trans-Farnesyl diphosphate => di-trans,poly-cis-Undecaprenyl diphosphate. trans,trans-Farnesyl diphosphate + 8 Isopentenyl diphosphate <=> di-trans,poly-cis-Undecaprenyl diphosphate + 8 Diphosphate (R06447, EC 2.5.1.31). Catalysed by undecaprenyl diphosphate synthase: AOQ87_01080.
